Organism: Ictidomys tridecemlineatus
Source: Rat Genome Database Pathway Ontology annotations
Evidence codes: ISO sequence orthology

Genes annotated directly: ISO from SMPDB (15):
Rpe, Dera, Gpi, G6pd, Rpia, Tkt, Prps1l1, Pgls, Aldoa, Taldo1, Pgd, Fbp1, Rbks, Pgm1, Pfkl

Pathway: transaldolase deficiency pathway
Transaldolase deficiency results from alteration in the pentose phosphate metabolic pathway, an alternative route of glucose oxidation that produces reducing equivalents. The condition affects many systems.
Identifier: PW:0001629
Synonyms: Eyaid syndrome pathway; TALDO deficiency pathway
Parent terms: is a inborn error of carbohydrate metabolism pathway
